# MDP0000143208 targets

Organism: Malus domestica
Source: PlantRegMap
Method: promoter scan with the factor's binding motif, no further support

Genes with the motif in their promoter (959):
MDP0000236620, MDP0000288100, MDP0000202093, MDP0000134805, MDP0000287288, MDP0000374881, MDP0000121822, MDP0000595696, MDP0000279958, MDP0000142092, MDP0000738494, MDP0000203851, MDP0000733075, MDP0000607654, MDP0000288411, MDP0000203627, MDP0000575740, MDP0000212810, MDP0000437055, MDP0000455604, MDP0000292270, MDP0000241389, MDP0000218078, MDP0000911913, MDP0000557870,
MDP0000250404, MDP0000653940, MDP0000130970, MDP0000322290, MDP0000143963, MDP0000178517, MDP0000344717, MDP0000885366, MDP0000183758, MDP0000229440, MDP0000320213, MDP0000136102, MDP0000264186, MDP0000196102, MDP0000874065, MDP0000713715, MDP0000300460, MDP0000303744, MDP0000272485, MDP0000612864, MDP0000025145, MDP0000543445, MDP0000716406, MDP0000223823, MDP0000195427,
MDP0000737425, MDP0000194551, MDP0000149474, MDP0000300410, MDP0000239107, MDP0000881546, MDP0000264606, MDP0000119604, MDP0000392154, MDP0000161552, MDP0000164359, MDP0000466683, MDP0000204316, MDP0000925426, MDP0000515493, MDP0000281152, MDP0000331380, MDP0000269907, MDP0000527580, MDP0000144978, MDP0000286198, MDP0000267681, MDP0000169050, MDP0000179023, MDP0000587523,
MDP0000154434, MDP0000297805, MDP0000561059, MDP0000211680, MDP0000140463, MDP0000915256, MDP0000303189, MDP0000878476, MDP0000319302, MDP0000188581, MDP0000167378, MDP0000230111, MDP0000451021, MDP0000276235, MDP0000394728, MDP0000301007, MDP0000322537, MDP0000509245, MDP0000142255, MDP0000225556, MDP0000196222, MDP0000315997, MDP0000280632, MDP0000234577, MDP0000245982,
MDP0000244612, MDP0000213638, MDP0000229508, MDP0000261904, MDP0000172006, MDP0000358789, MDP0000819899, MDP0000177787, MDP0000120376, MDP0000845788, MDP0000231051, MDP0000529313, MDP0000273185, MDP0000341109, MDP0000200376, MDP0000642609, MDP0000475473, MDP0000224277, MDP0000863745, MDP0000252292, MDP0000298407, MDP0000280327, MDP0000659089, MDP0000289631, MDP0000136593,
MDP0000198262, MDP0000909091, MDP0000341587, MDP0000136839, MDP0000517458, MDP0000190587, MDP0000278617, MDP0000284808, MDP0000653471, MDP0000243196, MDP0000198740, MDP0000313413, MDP0000134397, MDP0000284426, MDP0000138727, MDP0000910180, MDP0000210340, MDP0000266941, MDP0000885737, MDP0000237584, MDP0000188604, MDP0000762624, MDP0000163948, MDP0000187412, MDP0000862091,
MDP0000186613, MDP0000314632, MDP0000173934, MDP0000879480, MDP0000337709, MDP0000837764, MDP0000171695, MDP0000231075, MDP0000212007, MDP0000131756, MDP0000222691, MDP0000938427, MDP0000131748, MDP0000303768, MDP0000174906, MDP0000252962, MDP0000295277, MDP0000235822, MDP0000332474, MDP0000222362, MDP0000618484, MDP0000152774, MDP0000245148, MDP0000304346, MDP0000366981,
MDP0000853638, MDP0000135971, MDP0000249675, MDP0000234385, MDP0000310992, MDP0000418660, MDP0000124066, MDP0000559766, MDP0000144968, MDP0000220099, MDP0000261625, MDP0000270326, MDP0000496288, MDP0000273169, MDP0000718855, MDP0000154119, MDP0000153790, MDP0000130341, MDP0000231468, MDP0000363287, MDP0000882199, MDP0000900067, MDP0000237498, MDP0000139453, MDP0000135143,
MDP0000135807, MDP0000789056, MDP0000139992, MDP0000204875, MDP0000200771, MDP0000240378, MDP0000293317, MDP0000297920, MDP0000162814, MDP0000148887, MDP0000258530, MDP0000217447, MDP0000440697, MDP0000314370, MDP0000302894, MDP0000134833, MDP0000411846, MDP0000737958, MDP0000294116, MDP0000702715, MDP0000213340, MDP0000203624, MDP0000213488, MDP0000619638, MDP0000262990,
MDP0000290205, MDP0000089368, MDP0000208052, MDP0000156097, MDP0000149930, MDP0000122419, MDP0000581293, MDP0000758317, MDP0000133526, MDP0000274228, MDP0000184285, MDP0000811021, MDP0000208850, MDP0000224534, MDP0000152128, MDP0000138284, MDP0000278904, MDP0000138275, MDP0000172442, MDP0000147478, MDP0000151462, MDP0000119229, MDP0000151935, MDP0000298976, MDP0000135288,
MDP0000537153, MDP0000355247, MDP0000257382, MDP0000496561, MDP0000514570, MDP0000564193, MDP0000157726, MDP0000151810, MDP0000239781, MDP0000248767, MDP0000863082, MDP0000157684, MDP0000160345, MDP0000303416, MDP0000274921, MDP0000245343, MDP0000136639, MDP0000226842, MDP0000297148, MDP0000233355, MDP0000210109, MDP0000280074, MDP0000230504, MDP0000806558, MDP0000533067,
MDP0000847091, MDP0000289586, MDP0000821125, MDP0000274441, MDP0000329401, MDP0000781809, MDP0000368444, MDP0000305567, MDP0000270109, MDP0000303026, MDP0000181883, MDP0000302379, MDP0000352731, MDP0000157387, MDP0000256886, MDP0000236328, MDP0000325675, MDP0000331888, MDP0000155592, MDP0000205294, MDP0000249941, MDP0000300610, MDP0000525928, MDP0000145009, MDP0000596289,
MDP0000265505, MDP0000122578, MDP0000785886, MDP0000202208, MDP0000201859, MDP0000223341, MDP0000302319, MDP0000257406, MDP0000158225, MDP0000724647, MDP0000874895, MDP0000591037, MDP0000274473, MDP0000211187, MDP0000124301, MDP0000135303, MDP0000243386, MDP0000212068, MDP0000137944, MDP0000261612, MDP0000288329, MDP0000132431, MDP0000421948, MDP0000484672, MDP0000685813,
MDP0000200882, MDP0000130874, MDP0000663874, MDP0000233474, MDP0000176589, MDP0000181788, MDP0000156936, MDP0000208870, MDP0000179691, MDP0000223879, MDP0000127752, MDP0000253903, MDP0000295860, MDP0000208127, MDP0000202123, MDP0000871016, MDP0000188794, MDP0000478699, MDP0000163836, MDP0000176743, MDP0000137053, MDP0000127976, MDP0000222749, MDP0000231625, MDP0000307358,
MDP0000596287, MDP0000312545, MDP0000311632, MDP0000717056, MDP0000225037, MDP0000154828, MDP0000189200, MDP0000265498, MDP0000641449, MDP0000301320, MDP0000152094, MDP0000791267, MDP0000140839, MDP0000154892, MDP0000541640, MDP0000352750, MDP0000217007, MDP0000464121, MDP0000321333, MDP0000359820, MDP0000529203, MDP0000300090, MDP0000121493, MDP0000138821, MDP0000135711,
MDP0000231527, MDP0000180811, MDP0000851204, MDP0000531454, MDP0000171822, MDP0000159141, MDP0000617016, MDP0000164086, MDP0000468217, MDP0000295806, MDP0000747420, MDP0000224630, MDP0000137655, MDP0000753946, MDP0000251438, MDP0000216116, MDP0000333911, MDP0000206522, MDP0000199589, MDP0000343354, MDP0000209369, MDP0000289901, MDP0000309587, MDP0000224754, MDP0000196514,
MDP0000806021, MDP0000501526, MDP0000574982, MDP0000675875, MDP0000726747, MDP0000475638, MDP0000155731, MDP0000178719, MDP0000881652, MDP0000265006, MDP0000392904, MDP0000320818, MDP0000786461, MDP0000147492, MDP0000267752, MDP0000407799, MDP0000136892, MDP0000198858, MDP0000935109, MDP0000280001, MDP0000169491, MDP0000131308, MDP0000884053, MDP0000159783, MDP0000490935,
MDP0000230240, MDP0000125860, MDP0000286791, MDP0000310542, MDP0000239826, MDP0000268849, MDP0000215663, MDP0000257330, MDP0000271507, MDP0000158886, MDP0000220519, MDP0000378203, MDP0000192447, MDP0000065975, MDP0000262573, MDP0000161702, MDP0000400437, MDP0000757070, MDP0000522009, MDP0000316511, MDP0000737171, MDP0000426496, MDP0000274859, MDP0000141581, MDP0000823925,
MDP0000278182, MDP0000241162, MDP0000603546, MDP0000259187, MDP0000259021, MDP0000161194, MDP0000640601, MDP0000211617, MDP0000314763, MDP0000266895, MDP0000538670, MDP0000157241, MDP0000138828, MDP0000191201, MDP0000127750, MDP0000775613, MDP0000309836, MDP0000137733, MDP0000925561, MDP0000154346, MDP0000253125, MDP0000156682, MDP0000163558, MDP0000127652, MDP0000285661,
MDP0000288475, MDP0000662684, MDP0000709455, MDP0000119475, MDP0000321387, MDP0000174750, MDP0000200450, MDP0000171730, MDP0000294696, MDP0000223355, MDP0000267248, MDP0000131370, MDP0000321098, MDP0000261748, MDP0000248104, MDP0000364750, MDP0000692608, MDP0000449389, MDP0000160647, MDP0000148457, MDP0000157048, MDP0000455689, MDP0000218940, MDP0000179411, MDP0000925648,
MDP0000140920, MDP0000155249, MDP0000838035, MDP0000241010, MDP0000276770, MDP0000164846, MDP0000313019, MDP0000445131, MDP0000294836, MDP0000489010, MDP0000168307, MDP0000226270, MDP0000760839, MDP0000511642, MDP0000135482, MDP0000283858, MDP0000686666, MDP0000305427, MDP0000176956, MDP0000251480, MDP0000125524, MDP0000178910, MDP0000223496, MDP0000796508, MDP0000262756,
MDP0000928958, MDP0000169867, MDP0000394445, MDP0000204529, MDP0000644549, MDP0000948729, MDP0000396450, MDP0000188813, MDP0000217366, MDP0000232025, MDP0000837781, MDP0000092692, MDP0000213169, MDP0000349802, MDP0000316083, MDP0000613781, MDP0000353827, MDP0000163006, MDP0000232150, MDP0000126335, MDP0000239559, MDP0000142508, MDP0000131803, MDP0000876858, MDP0000177786,
MDP0000319328, MDP0000238353, MDP0000166304, MDP0000302115, MDP0000286417, MDP0000415347, MDP0000343081, MDP0000248417, MDP0000125141, MDP0000697158, MDP0000119076, MDP0000280945, MDP0000292206, MDP0000122446, MDP0000193206, MDP0000169177, MDP0000135149, MDP0000378229, MDP0000245000, MDP0000184487, MDP0000895626, MDP0000686661, MDP0000351483, MDP0000308649, MDP0000227677,
MDP0000585462, MDP0000150935, MDP0000718434, MDP0000220876, MDP0000194666, MDP0000130023, MDP0000297550, MDP0000165719, MDP0000303197, MDP0000193731, MDP0000186806, MDP0000265292, MDP0000780947, MDP0000562189, MDP0000245344, MDP0000150279, MDP0000322543, MDP0000248130, MDP0000431203, MDP0000124390, MDP0000502378, MDP0000250892, MDP0000173380, MDP0000223686, MDP0000474514,
MDP0000321404, MDP0000375310, MDP0000162763, MDP0000295683, MDP0000215790, MDP0000192093, MDP0000316587, MDP0000237840, MDP0000311686, MDP0000138486, MDP0000167324, MDP0000251398, MDP0000473373, MDP0000784309, MDP0000619436, MDP0000188515, MDP0000138549, MDP0000213526, MDP0000551252, MDP0000039653, MDP0000205602, MDP0000156542, MDP0000171230, MDP0000367880, MDP0000875888,
MDP0000270062, MDP0000237113, MDP0000302208, MDP0000627216, MDP0000619905, MDP0000119940, MDP0000253631, MDP0000153869, MDP0000174282, MDP0000824403, MDP0000074681, MDP0000755275, MDP0000049514, MDP0000194307, MDP0000155746, MDP0000268811, MDP0000341930, MDP0000169044, MDP0000269612, MDP0000666771, MDP0000820227, MDP0000125095, MDP0000287530, MDP0000702386, MDP0000360414,
MDP0000295428, MDP0000284559, MDP0000177850, MDP0000141863, MDP0000189168, MDP0000673112, MDP0000169646, MDP0000125233, MDP0000932944, MDP0000252405, MDP0000754576, MDP0000257929, MDP0000691413, MDP0000439832, MDP0000638244, MDP0000126575, MDP0000252255, MDP0000029168, MDP0000153212, MDP0000155924, MDP0000470162, MDP0000124449, MDP0000146555, MDP0000395567, MDP0000291406,
MDP0000315759, MDP0000152548, MDP0000291482, MDP0000525012, MDP0000245544, MDP0000156569, MDP0000498699, MDP0000638127, MDP0000162533, MDP0000154371, MDP0000175609, MDP0000132437, MDP0000505414, MDP0000146639, MDP0000483662, MDP0000362615, MDP0000258603, MDP0000151030, MDP0000263238, MDP0000252552, MDP0000254726, MDP0000449345, MDP0000159013, MDP0000318588, MDP0000763506,
MDP0000538039, MDP0000320014, MDP0000156606, MDP0000671121, MDP0000818967, MDP0000301224, MDP0000121221, MDP0000586434, MDP0000293457, MDP0000247576, MDP0000337777, MDP0000665469, MDP0000763557, MDP0000163041, MDP0000231787, MDP0000260121, MDP0000239808, MDP0000617984, MDP0000913332, MDP0000120164, MDP0000946260, MDP0000005389, MDP0000706506, MDP0000718689, MDP0000622125,
MDP0000484244, MDP0000305007, MDP0000343239, MDP0000580653, MDP0000140017, MDP0000285828, MDP0000199107, MDP0000190282, MDP0000687362, MDP0000319711, MDP0000132716, MDP0000303056, MDP0000322688, MDP0000343311, MDP0000163338, MDP0000234203, MDP0000274035, MDP0000290170, MDP0000096208, MDP0000290670, MDP0000201048, MDP0000301858, MDP0000466790, MDP0000230668, MDP0000936452,
MDP0000216812, MDP0000891627, MDP0000502814, MDP0000139551, MDP0000321125, MDP0000279560, MDP0000732840, MDP0000291807, MDP0000154790, MDP0000783212, MDP0000698024, MDP0000289854, MDP0000151248, MDP0000245379, MDP0000157374, MDP0000504101, MDP0000298253, MDP0000217146, MDP0000371724, MDP0000134641, MDP0000309903, MDP0000755796, MDP0000938407, MDP0000130753, MDP0000272026,
MDP0000175692, MDP0000482418, MDP0000348996, MDP0000239128, MDP0000478260, MDP0000860310, MDP0000147468, MDP0000289689, MDP0000223887, MDP0000237173, MDP0000188459, MDP0000134332, MDP0000244600, MDP0000306327, MDP0000166922, MDP0000338808, MDP0000185978, MDP0000119988, MDP0000180236, MDP0000839492, MDP0000217142, MDP0000186702, MDP0000379186, MDP0000783562, MDP0000119809,
MDP0000184090, MDP0000122458, MDP0000353965, MDP0000178934, MDP0000190038, MDP0000243994, MDP0000506346, MDP0000084203, MDP0000181729, MDP0000180382, MDP0000134828, MDP0000948665, MDP0000164657, MDP0000364961, MDP0000421808, MDP0000137418, MDP0000152434, MDP0000147052, MDP0000216469, MDP0000592944, MDP0000177806, MDP0000302503, MDP0000166902, MDP0000153075, MDP0000244504,
MDP0000908053, MDP0000246646, MDP0000553601, MDP0000272603, MDP0000424398, MDP0000815292, MDP0000182032, MDP0000136137, MDP0000136546, MDP0000224489, MDP0000183348, MDP0000250214, MDP0000357260, MDP0000224635, MDP0000147044, MDP0000424242, MDP0000353465, MDP0000475472, MDP0000788934, MDP0000426372, MDP0000330526, MDP0000122981, MDP0000147342, MDP0000446914, MDP0000225255,
MDP0000356838, MDP0000319574, MDP0000262141, MDP0000761794, MDP0000664096, MDP0000182612, MDP0000228930, MDP0000323817, MDP0000171719, MDP0000186491, MDP0000290974, MDP0000315318, MDP0000134105, MDP0000263208, MDP0000895488, MDP0000928954, MDP0000231477, MDP0000182809, MDP0000197172, MDP0000120315, MDP0000239393, MDP0000888328, MDP0000173197, MDP0000124672, MDP0000333185,
MDP0000188344, MDP0000141327, MDP0000657966, MDP0000298369, MDP0000217404, MDP0000219180, MDP0000232715, MDP0000909081, MDP0000270535, MDP0000330112, MDP0000209670, MDP0000174748, MDP0000319381, MDP0000230600, MDP0000194113, MDP0000268388, MDP0000055639, MDP0000251792, MDP0000189148, MDP0000216913, MDP0000136776, MDP0000518155, MDP0000293357, MDP0000937454, MDP0000525742,
MDP0000302708, MDP0000131155, MDP0000154861, MDP0000161758, MDP0000131953, MDP0000505670, MDP0000197984, MDP0000462735, MDP0000251291, MDP0000799547, MDP0000402183, MDP0000233390, MDP0000238475, MDP0000182541, MDP0000038661, MDP0000255857, MDP0000170551, MDP0000210110, MDP0000311948, MDP0000126334, MDP0000525487, MDP0000260080, MDP0000208977, MDP0000311780, MDP0000629961,
MDP0000126567, MDP0000223383, MDP0000277725, MDP0000574728, MDP0000125635, MDP0000574053, MDP0000234143, MDP0000160706, MDP0000159728, MDP0000189985, MDP0000550724, MDP0000408883, MDP0000205471, MDP0000701977, MDP0000177114, MDP0000139369, MDP0000269053, MDP0000343482, MDP0000249084, MDP0000222576, MDP0000220094, MDP0000133636, MDP0000711427, MDP0000216207, MDP0000290415,
MDP0000295859, MDP0000542539, MDP0000467244, MDP0000835324, MDP0000185183, MDP0000774306, MDP0000265164, MDP0000138034, MDP0000119406
